L-threonine biosynthesis in Gammaproteobacteria bacterium LSUCC0057

Class: Amino-acid biosynthesis. Proteins placed by automatic annotation (unreviewed entries).

Sub-pathway: L-threonine from L-aspartate
Step 1 of 5: aspartate kinase (EC 2.7.2.4). Genes: E3W66_08830 (A0A4Y8UGR3)
  L-aspartate + ATP = 4-phospho-L-aspartate + ADP [RHEA:23776]
Step 2 of 5: aspartate-semialdehyde dehydrogenase (EC 1.2.1.11). Genes: asd (E3W66_04020, A0A4Y8UJX6)
  L-aspartate 4-semialdehyde + phosphate + NADP(+) = 4-phospho-L-aspartate + NADPH + H(+) [RHEA:24284]
Step 3 of 5: homoserine dehydrogenase (EC 1.1.1.3). Genes: E3W66_00850 (A0A4Y8UIL4)
  L-homoserine + NAD(+) = L-aspartate 4-semialdehyde + NADH + H(+) [RHEA:15757]
Step 5 of 5: threonine synthase (EC 4.2.3.1). Genes: E3W66_00855 (A0A4Y8UK11)
  O-phospho-L-homoserine + H2O = L-threonine + phosphate [RHEA:10840]
